AGORA2 Raoultella ornithinolytica 2 156 04 S1 C1: Glycerophospholipid metabolism (part 2 of 2)
Organism: Raoultella ornithinolytica 2 156 04 S1 C1
190 reactions and 29 genes.

reaction | equation | compartment | EC | gene rule | PMID
DASYNAI17: anteisoheptadecanoyl-phosphatidate cytidylyltransferase | CTP + proton + 1,2-dianteisoheptadecanoyl-sn-glycerol 3-phosphate (14-methyl-hexadecanoyl, anteiso-C17) -> CDP-1,2-dianteisoheptadecanoylglycerol (14-methyl-hexadecanoyl, anteiso-C17) + Diphosphate | cytosol | 2.7.7.41 | AB00_RS23145 | -
PGSAAI17: anteisoheptadecanoyl-CDPdiacylglycerolsn-glycerol-3-phosphate 3-phosphatidyltransferase | CDP-1,2-dianteisoheptadecanoylglycerol (14-methyl-hexadecanoyl, anteiso-C17) + Glycerol 3-phosphate -> CMP + proton + Phosphatidylglycerophosphate (14-methyl-hexadecanoyl, anteiso-C17) | cytosol | 2.7.8.5 | AB00_RS18300 | -
PGPPAI17: anteisoheptadecanoyl-Phosphatidylglycerophosphate phosphohydrolase | Water + Phosphatidylglycerophosphate (14-methyl-hexadecanoyl, anteiso-C17) -> Phosphatidylglycerol (14-methyl-hexadecanoyl, anteiso-C17) + hydrogenphosphate | cytosol | 3.1.3.27 | AB00_RS21600 or AB00_RS16000 | -
PSSAAI17: anteisoheptadecanoyl-CDPdiacylglycerol-serine O-phosphatidyltransferase | CDP-1,2-dianteisoheptadecanoylglycerol (14-methyl-hexadecanoyl, anteiso-C17) + L-serine -> CMP + proton + Phosphatidylserine (14-methyl-hexadecanoyl, anteiso-C17) | cytosol | 2.7.8.8 | AB00_RS08535 | -
PSDAI17: anteisoheptadecanoyl-phosphatidylserine decarboxylase | proton + Phosphatidylserine (14-methyl-hexadecanoyl, anteiso-C17) -> Carbon dioxide + Phosphatidylethanolamine (14-methyl-hexadecanoyl, anteiso-C17) | cytosol | 4.1.1.65 | AB00_RS00725 | -
G3PATI14: isotetradecanoyl-glycerol-3-phosphate O-acyltransferase | Glycerol 3-phosphate + proton + fa1coa,Iso-C14:0 CoA Isotetradecanoyl-CoA -> 1-isotetradecanoyl-sn-glycerol 3-phosphate (12-methyl-tridecanoyl, iso-C14) + Coenzyme A | cytosol | 2.3.1.15 | AB00_RS01300 or (AB00_RS0126015 and AB00_RS05850) | -
ACOAAGPATI14: isotetradecanoyl-1-acylglycerol-3-phosphate O-acyltransferase | 1-isotetradecanoyl-sn-glycerol 3-phosphate (12-methyl-tridecanoyl, iso-C14) + fa1coa,Iso-C14:0 CoA Isotetradecanoyl-CoA -> Coenzyme A + proton + 1,2-diisotetradecanoyl-sn-glycerol 3-phosphate (12-methyl-tridecanoyl, iso-C14) | cytosol | 2.3.1.51 | AB00_RS05990 | -
DASYNI14: isotetradecanoyl-phosphatidate cytidylyltransferase | CTP + proton + 1,2-diisotetradecanoyl-sn-glycerol 3-phosphate (12-methyl-tridecanoyl, iso-C14) -> CDP-1,2-diisotetradecanoylglycerol (12-methyl-tridecanoyl, iso-C14) + Diphosphate | cytosol | 2.7.7.41 | AB00_RS23145 | -
PGSAI14: isotetradecanoyl-CDPdiacylglycerolsn-glycerol-3-phosphate 3-phosphatidyltransferase | CDP-1,2-diisotetradecanoylglycerol (12-methyl-tridecanoyl, iso-C14) + Glycerol 3-phosphate -> CMP + proton + Phosphatidylglycerophosphate (12-methyltridecanoyl, iso-C14) | cytosol | 2.7.8.5 | AB00_RS18300 | -
PGPPI14: isotetradecanoyl-Phosphatidylglycerophosphate phosphohydrolase | Water + Phosphatidylglycerophosphate (12-methyltridecanoyl, iso-C14) -> Phosphatidylglycerol (12-methyltridecanoyl, iso-C14) + hydrogenphosphate | cytosol | 3.1.3.27 | AB00_RS21600 or AB00_RS16000 | -
PSSAI14: isotetradecanoyl-CDPdiacylglycerol-serine O-phosphatidyltransferase | CDP-1,2-diisotetradecanoylglycerol (12-methyl-tridecanoyl, iso-C14) + L-serine -> CMP + proton + Phosphatidylserine (12-methyl-tridecanoyl, iso-C14) | cytosol | 2.7.8.8 | AB00_RS08535 | -
PSDI14: isotetradecanoyl-phosphatidylserine decarboxylase | proton + Phosphatidylserine (12-methyl-tridecanoyl, iso-C14) -> Carbon dioxide + Phosphatidylethanolamine (12-methyl-tridecanoyl, iso-C14) | cytosol | 4.1.1.65 | AB00_RS00725 | -
G3PATI15: isopentadecanoyl-glycerol-3-phosphate O-acyltransferase | Glycerol 3-phosphate + proton + fa3coa,Iso-C15:0 CoA Isopentadecanoyl-CoA -> 1-isopentadecanoyl-sn-glycerol 3-phosphate (13-methyl-tetradecanoyl, iso-C15) + Coenzyme A | cytosol | 2.3.1.15 | AB00_RS01300 or (AB00_RS0126015 and AB00_RS05850) | -
ACOAAGPATI15: isopentadecanoyl-1-acylglycerol-3-phosphate O-acyltransferase | 1-isopentadecanoyl-sn-glycerol 3-phosphate (13-methyl-tetradecanoyl, iso-C15) + fa3coa,Iso-C15:0 CoA Isopentadecanoyl-CoA -> Coenzyme A + proton + 1,2-diisopentadecanoyl-sn-glycerol 3-phosphate (13-methyl-tetradecanoyl, iso-C15) | cytosol | 2.3.1.51 | AB00_RS05990 | -
DASYNI15: isopentadecanoyl-phosphatidate cytidylyltransferase | CTP + proton + 1,2-diisopentadecanoyl-sn-glycerol 3-phosphate (13-methyl-tetradecanoyl, iso-C15) -> CDP-1,2-diisopentadecanoylglycerol (13-methyl-tetradecanoyl, iso-C15) + Diphosphate | cytosol | 2.7.7.41 | AB00_RS23145 | -
PGSAI15: isopentadecanoyl-CDPdiacylglycerolsn-glycerol-3-phosphate 3-phosphatidyltransferase | CDP-1,2-diisopentadecanoylglycerol (13-methyl-tetradecanoyl, iso-C15) + Glycerol 3-phosphate -> CMP + proton + Phosphatidylglycerophosphate (13-methyltetradecanoyl, iso-C15) | cytosol | 2.7.8.5 | AB00_RS18300 | -
PGPPI15: isopentadecanoyl-Phosphatidylglycerophosphate phosphohydrolase | Water + Phosphatidylglycerophosphate (13-methyltetradecanoyl, iso-C15) -> Phosphatidylglycerol (13-methyltetradecanoyl, iso-C15) + hydrogenphosphate | cytosol | 3.1.3.27 | AB00_RS21600 or AB00_RS16000 | -
PSSAI15: isopentadecanoyl-CDPdiacylglycerol-serine O-phosphatidyltransferase | CDP-1,2-diisopentadecanoylglycerol (13-methyl-tetradecanoyl, iso-C15) + L-serine -> CMP + proton + Phosphatidylserine (13-methyl-tetradecanoyl, iso-C15) | cytosol | 2.7.8.8 | AB00_RS08535 | -
PSDI15: isopentadecanoyl-phosphatidylserine decarboxylase | proton + Phosphatidylserine (13-methyl-tetradecanoyl, iso-C15) -> Carbon dioxide + Phosphatidylethanolamine (13-methyl-tetradecanoyl, iso-C15) | cytosol | 4.1.1.65 | AB00_RS00725 | -
G3PATI16: isohexadecanoyl-glycerol-3-phosphate O-acyltransferase | Glycerol 3-phosphate + proton + fa6coa,Iso-C16:0 CoA Isohexadecanoyl-CoA -> 1-isohexadecanoyl-sn-glycerol 3-phosphate (14-methyl-pentadecanoyl, iso-C16) + Coenzyme A | cytosol | 2.3.1.15 | AB00_RS01300 or (AB00_RS0126015 and AB00_RS05850) | -
ACOAAGPATI16: isohexadecanoyl-1-acylglycerol-3-phosphate O-acyltransferase | 1-isohexadecanoyl-sn-glycerol 3-phosphate (14-methyl-pentadecanoyl, iso-C16) + fa6coa,Iso-C16:0 CoA Isohexadecanoyl-CoA -> Coenzyme A + proton + 1,2-diisohexadecanoyl-sn-glycerol 3-phosphate (14-methyl-pentadecanoyl, iso-C16) | cytosol | 2.3.1.51 | AB00_RS05990 | -
DASYNI16: isohexadecanoyl-phosphatidate cytidylyltransferase | CTP + proton + 1,2-diisohexadecanoyl-sn-glycerol 3-phosphate (14-methyl-pentadecanoyl, iso-C16) -> CDP-1,2-diisohexadecanoylglycerol (14-methyl-pentadecanoyl, iso-C16) + Diphosphate | cytosol | 2.7.7.41 | AB00_RS23145 | -
PGSAI16: isohexadecanoyl-CDPdiacylglycerolsn-glycerol-3-phosphate 3-phosphatidyltransferase | CDP-1,2-diisohexadecanoylglycerol (14-methyl-pentadecanoyl, iso-C16) + Glycerol 3-phosphate -> CMP + proton + Phosphatidylglycerophosphate (14-methylpentadecanoyl, iso-C16) | cytosol | 2.7.8.5 | AB00_RS18300 | -
PGPPI16: isohexadecanoyl-Phosphatidylglycerophosphate phosphohydrolase | Water + Phosphatidylglycerophosphate (14-methylpentadecanoyl, iso-C16) -> Phosphatidylglycerol (14-methylpentadecanoyl, iso-C16) + hydrogenphosphate | cytosol | 3.1.3.27 | AB00_RS21600 or AB00_RS16000 | -
PSSAI16: isohexadecanoyl-CDPdiacylglycerol-serine O-phosphatidyltransferase | CDP-1,2-diisohexadecanoylglycerol (14-methyl-pentadecanoyl, iso-C16) + L-serine -> CMP + proton + Phosphatidylserine (14-methyl-pentadecanoyl, iso-C16) | cytosol | 2.7.8.8 | AB00_RS08535 | -
PSDI16: isohexadecanoyl-phosphatidylserine decarboxylase | proton + Phosphatidylserine (14-methyl-pentadecanoyl, iso-C16) -> Carbon dioxide + Phosphatidylethanolamine (14-methyl-pentadecanoyl, iso-C16) | cytosol | 4.1.1.65 | AB00_RS00725 | -
G3PATI17: isoheptadecanoyl-glycerol-3-phosphate O-acyltransferase | Glycerol 3-phosphate + fa11coa, Iso-C17:0 CoA Isoheptadecanoyl-CoA -> 1-isoheptadecanoyl-sn-glycerol 3-phosphate (15-methyl-hexadecanoyl, iso-C17) + Coenzyme A | cytosol | 2.3.1.15 | AB00_RS01300 or (AB00_RS0126015 and AB00_RS05850) | -
ACOAAGPATI17: isoheptadecanoyl-1-acylglycerol-3-phosphate O-acyltransferase | 1-isoheptadecanoyl-sn-glycerol 3-phosphate (15-methyl-hexadecanoyl, iso-C17) + fa11coa, Iso-C17:0 CoA Isoheptadecanoyl-CoA -> Coenzyme A + 1,2-diisoheptadecanoyl-sn-glycerol 3-phosphate (15-methyl-hexadecanoyl, iso-C17) | cytosol | 2.3.1.51 | AB00_RS05990 | -
DASYNI17: isoheptadecanoyl-phosphatidate cytidylyltransferase | CTP + proton + 1,2-diisoheptadecanoyl-sn-glycerol 3-phosphate (15-methyl-hexadecanoyl, iso-C17) -> CDP-1,2-diisoheptadecanoylglycerol (15-methyl-hexadecanoyl, iso-C17) + Diphosphate | cytosol | 2.7.7.41 | AB00_RS23145 | -
PGSAI17: isoheptadecanoyl-CDPdiacylglycerolsn-glycerol-3-phosphate 3-phosphatidyltransferase | CDP-1,2-diisoheptadecanoylglycerol (15-methyl-hexadecanoyl, iso-C17) + Glycerol 3-phosphate -> CMP + proton + Phosphatidylglycerophosphate (15-methyl-hexadecanoyl, iso-C17) | cytosol | 2.7.8.5 | AB00_RS18300 | -
PGPPI17: isoheptadecanoyl-Phosphatidylglycerophosphate phosphohydrolase | Water + Phosphatidylglycerophosphate (15-methyl-hexadecanoyl, iso-C17) -> Phosphatidylglycerol (15-methyl-hexadecanoyl, iso-C17) + hydrogenphosphate | cytosol | 3.1.3.27 | AB00_RS21600 or AB00_RS16000 | -
PSSAI17: isoheptadecanoyl-CDPdiacylglycerol-serine O-phosphatidyltransferase | CDP-1,2-diisoheptadecanoylglycerol (15-methyl-hexadecanoyl, iso-C17) + L-serine -> CMP + proton + Phosphatidylserine (15-methyl-hexadecanoyl, iso-C17) | cytosol | 2.7.8.8 | AB00_RS08535 | -
PSDI17: isoheptadecanoyl-phosphatidylserine decarboxylase | proton + Phosphatidylserine (15-methyl-hexadecanoyl, iso-C17) -> Carbon dioxide + Phosphatidylethanolamine (15-methyl-hexadecanoyl, iso-C17) | cytosol | 4.1.1.65 | AB00_RS00725 | -
G3PD2: glycerol-3-phosphate dehydrogenase (NADP) | Glycerol 3-phosphate + Nicotinamide adenine dinucleotide phosphate -> Dihydroxyacetone phosphate + proton + Nicotinamide adenine dinucleotide phosphate - reduced | cytosol | 1.1.1.94 | AB00_RS03475 | -
G3PD5: glycerol-3-phosphate dehydrogenase (ubiquinone-8) | Glycerol 3-phosphate + Ubiquinone-8 -> Dihydroxyacetone phosphate + Ubiquinol-8 | cytosol | 1.1.99.5 | AB00_RS04340 or (AB00_RS09860 and AB00_RS09865) | -
G3PD6: glycerol-3-phosphate dehydrogenase (menaquinone-8) | Glycerol 3-phosphate + Menaquinone 8 -> Dihydroxyacetone phosphate + Menaquinol 8 | cytosol | 1.1.99.5 | AB00_RS04340 or (AB00_RS09865 and AB00_RS09860) | -
G3PD7: glycerol-3-phosphate dehydrogenase (demethylmenaquinone-8) | 2-Demethylmenaquinone 8 + Glycerol 3-phosphate -> 2-Demethylmenaquinol 8 + Dihydroxyacetone phosphate | cytosol | 1.1.99.5 | AB00_RS04340 or (AB00_RS09865 and AB00_RS09860) | -
G3PD8i: glycerol 3 phosphate dehydrogenase FAD irreversible | Flavin adenine dinucleotide oxidized + Glycerol 3-phosphate -> Dihydroxyacetone phosphate + Flavin adenine dinucleotide reduced | cytosol | - | AB00_RS09860 or AB00_RS04340 or AB00_RS09865 | -
PSSA140: Phosphatidylserine syntase (n-C14:0) | CDP-1,2-ditetradecanoylglycerol + L-serine -> CMP + proton + phosphatidylserine (ditetradecanoyl, n-C14:0) | cytosol | 2.7.8.8 | AB00_RS08535 | -
PSD140: Phosphatidylserine decarboxylase (n-C14:0) | proton + phosphatidylserine (ditetradecanoyl, n-C14:0) -> Carbon dioxide + phosphatidylethanolamine (ditetradecanoyl, n-C14:0) | cytosol | 4.1.1.65 | AB00_RS00725 | -
DAGK120: diacylglycerol kinase (n-C12:0) | 1,2-Diacyl-sn-glycerol (didodecanoyl, n-C12:0) + ATP -> ADP + proton + 1,2-didodecanoyl-sn-glycerol 3-phosphate | cytosol | 2.7.1.107 | AB00_RS01295 | -
DAGK140: diacylglycerol kinase (n-C14:0) | 1,2-Diacyl-sn-glycerol (ditetradecanoyl, n-C14:0) + ATP -> ADP + proton + 1,2-ditetradecanoyl-sn-glycerol 3-phosphate | cytosol | 2.7.1.107 | AB00_RS01295 | -
DAGK141: diacylglycerol kinase (n-C14:1) | 1,2-Diacyl-sn-glycerol (ditetradec-7-enoyl, n-C14:1) + ATP -> ADP + proton + 1,2-ditetradec-7-enoyl-sn-glycerol 3-phosphate | cytosol | 2.7.1.107 | AB00_RS01295 | -
DAGK160: diacylglycerol kinase (n-C16:0) | 1,2-Diacyl-sn-glycerol (dihexadecanoyl, n-C16:0) + ATP -> ADP + proton + 1,2-dihexadecanoyl-sn-glycerol 3-phosphate | cytosol | 2.7.1.107 | AB00_RS01295 | -
DAGK161: diacylglycerol kinase (n-C16:1) | 1,2-Diacyl-sn-glycerol (dihexadec-9-enoyl, n-C16:1) + ATP -> ADP + proton + 1,2-dihexadec-9-enoyl-sn-glycerol 3-phosphate | cytosol | 2.7.1.107 | AB00_RS01295 | -
DAGK180: diacylglycerol kinase (n-C18:0) | 1,2-Diacyl-sn-glycerol (dioctadecanoyl, n-C18:0) + ATP -> ADP + proton + 1,2-dioctadecanoyl-sn-glycerol 3-phosphate | cytosol | 2.7.1.107 | AB00_RS01295 | -
DAGK181: diacylglycerol kinase (n-C18:1) | 1,2-Diacyl-sn-glycerol (dioctadec-11-enoyl, n-C18:1) + ATP -> ADP + proton + 1,2-dioctadec-11-enoyl-sn-glycerol 3-phosphate | cytosol | 2.7.1.107 | AB00_RS01295 | -
GPDDA1: Glycerophosphodiester Phosphodiesterase (Glycerophosphocholine) | sn-Glycero-3-phosphocholine + Water -> Choline + Glycerol 3-phosphate + proton | cytosol | 3.1.4.2, 3.1.4.46 | AB00_RS04270 or AB00_RS09875 | -
IAHDGK: anteisoheptadecanoyl-Diacylglycerol kinase | 1,2-Dianteisoheptadecanoyl-sn-glycerol + ATP -> ADP + proton + 1,2-dianteisoheptadecanoyl-sn-glycerol 3-phosphate (14-methyl-hexadecanoyl, anteiso-C17) | cytosol | 2.7.1.107 | AB00_RS01295 | -
IAPDGK: anteisopentadecanoyl-Diacylglycerol kinase | 1,2-Dianteisopentadecanoyl-sn-glycerol + ATP -> ADP + proton + 1,2-dianteisopentadecanoyl-sn-glycerol 3-phosphate (12-methyl-tetradecanoyl, anteiso-C15) | cytosol | 2.7.1.107 | AB00_RS01295 | -
IHDGK: isoheptadecanoyl-Diacylglycerol kinase | 1,2-Diisoheptadecanoyl-sn-glycerol + ATP -> ADP + proton + 1,2-diisoheptadecanoyl-sn-glycerol 3-phosphate (15-methyl-hexadecanoyl, iso-C17) | cytosol | 2.7.1.107 | AB00_RS01295 | -
IHXDGK: isohexadecanoyl-Diacylglycerol kinase | 1,2-Diisohexadecanoyl-sn-glycerol + ATP -> ADP + proton + 1,2-diisohexadecanoyl-sn-glycerol 3-phosphate (14-methyl-pentadecanoyl, iso-C16) | cytosol | 2.7.1.107 | AB00_RS01295 | -
IPDGK: isopentadecanoyl-Diacylglycerol kinase | 1,2-Diisopentadecanoyl-sn-glycerol + ATP -> ADP + proton + 1,2-diisopentadecanoyl-sn-glycerol 3-phosphate (13-methyl-tetradecanoyl, iso-C15) | cytosol | 2.7.1.107 | AB00_RS01295 | -
ITDGK: isotetradecanoyl-Diacylglycerol kinase | 1,2-Diisotetradecanoyl-sn-glycerol + ATP -> ADP + proton + 1,2-diisotetradecanoyl-sn-glycerol 3-phosphate (12-methyl-tridecanoyl, iso-C14) | cytosol | 2.7.1.107 | AB00_RS01295 | -
LPLIPAL1E120: Lysophospholipase L1 (2-acylglycerophosphoethanolamine, n-C12:0) | 1-Acyl-sn-glycero-3-phosphoethanolamine (n-C12:0) + Water -> laurate + sn-Glycero-3-phosphoethanolamine + proton | cytosol | 3.1.1.5 | AB00_RS02260 | -
GPDDA2: Glycerophosphodiester phosphodiesterase (Glycerophosphoethanolamine) | sn-Glycero-3-phosphoethanolamine + Water -> Ethanolamine + Glycerol 3-phosphate + proton | cytosol | 3.1.4.46 | AB00_RS04270 or AB00_RS09875 | -
LPLIPAL1E140: Lysophospholipase L1 (2-acylglycerophosphoethanolamine, n-C14:0) | 1-Acyl-sn-glycero-3-phosphoethanolamine (n-C14:0) + Water -> sn-Glycero-3-phosphoethanolamine + proton + tetradecanoate (n-C14:0) | cytosol | 3.1.1.5 | AB00_RS02260 | -
LPLIPAL1E141: Lysophospholipase L1 (2-acylglycerophosphoethanolamine, n-C14:1) | 1-Acyl-sn-glycero-3-phosphoethanolamine (n-C14:1) + Water -> sn-Glycero-3-phosphoethanolamine + proton + tetradecenoate (n-C14:1) | cytosol | 3.1.1.5 | AB00_RS02260 | -
LPLIPAL1E160: Lysophospholipase L1 (2-acylglycerophosphoethanolamine, n-C16:0) | 1-Acyl-sn-glycero-3-phosphoethanolamine (n-C16:0) + Water -> sn-Glycero-3-phosphoethanolamine + proton + Hexadecanoate (n-C16:0) | cytosol | 3.1.1.5 | AB00_RS02260 | -
LPLIPAL1E161: Lysophospholipase L1 (2-acylglycerophosphoethanolamine, n-C16:1) | 1-Acyl-sn-glycero-3-phosphoethanolamine (n-C16:1) + Water -> sn-Glycero-3-phosphoethanolamine + proton + Hexadecenoate (n-C16:1) | cytosol | 3.1.1.5 | AB00_RS02260 | -
LPLIPAL1E180: Lysophospholipase L1 (2-acylglycerophosphoethanolamine, n-C18:0) | 1-Acyl-sn-glycero-3-phosphoethanolamine (n-C18:0) + Water -> sn-Glycero-3-phosphoethanolamine + proton + octadecanoate (n-C18:0) | cytosol | 3.1.1.5 | AB00_RS02260 | -
LPLIPAL1E181: Lysophospholipase L1 (2-acylglycerophosphoethanolamine, n-C18:1) | 1-Acyl-sn-glycero-3-phosphoethanolamine (n-C18:1) + Water -> sn-Glycero-3-phosphoethanolamine + proton + octadecenoate (n-C18:1) | cytosol | 3.1.1.5 | AB00_RS02260 | -
LPLIPAL1G120: Lysophospholipase L1 (2-acylglycerophosphoglycerol, n-C12:0) | 1-Acyl-sn-glycero-3-phosphoglycerol (n-C12:0) + Water -> laurate + Glycerophosphoglycerol + proton | cytosol | 3.1.1.5 | AB00_RS02260 | -
GPDDA4: Glycerophosphodiester phosphodiesterase (Glycerophosphoglycerol) | Glycerophosphoglycerol + Water -> Glycerol 3-phosphate + Glycerol + proton | cytosol | 3.1.4.46 | AB00_RS04270 or AB00_RS09875 | -
LPLIPAL1G140: Lysophospholipase L1 (2-acylglycerophosphoglycerol, n-C14:0) | 1-Acyl-sn-glycero-3-phosphoglycerol (n-C14:0) + Water -> Glycerophosphoglycerol + proton + tetradecanoate (n-C14:0) | cytosol | 3.1.1.5 | AB00_RS02260 | -
LPLIPAL1G141: Lysophospholipase L1 (2-acylglycerophosphoglycerol, n-C14:1) | 1-Acyl-sn-glycero-3-phosphoglycerol (n-C14:1) + Water -> Glycerophosphoglycerol + proton + tetradecenoate (n-C14:1) | cytosol | 3.1.1.5 | AB00_RS02260 | -
LPLIPAL1G160: Lysophospholipase L1 (2-acylglycerophosphoglycerol, n-C16:0) | 1-Acyl-sn-glycero-3-phosphoglycerol (n-C16:0) + Water -> Glycerophosphoglycerol + proton + Hexadecanoate (n-C16:0) | cytosol | 3.1.1.5 | AB00_RS02260 | -
LPLIPAL1G161: Lysophospholipase L1 (2-acylglycerophosphoglycerol, n-C16:1) | 1-Acyl-sn-glycero-3-phosphoglycerol (n-C16:1) + Water -> Glycerophosphoglycerol + proton + Hexadecenoate (n-C16:1) | cytosol | 3.1.1.5 | AB00_RS02260 | -
LPLIPAL1G180: Lysophospholipase L1 (2-acylglycerophosphoglycerol, n-C18:0) | 1-Acyl-sn-glycero-3-phosphoglycerol (n-C18:0) + Water -> Glycerophosphoglycerol + proton + octadecanoate (n-C18:0) | cytosol | 3.1.1.5 | AB00_RS02260 | -
LPLIPAL1G181: Lysophospholipase L1 (2-acylglycerophosphoglycerol, n-C18:1) | 1-Acyl-sn-glycero-3-phosphoglycerol (n-C18:1) + Water -> Glycerophosphoglycerol + proton + octadecenoate (n-C18:1) | cytosol | 3.1.1.5 | AB00_RS02260 | -
LPLIPAL2A120: Lysophospholipase L2 (2-acylglycerophosphotidate, n-C12:0) | 2-dodecanoyl-sn-glycerol 3-phosphate + Water -> laurate + Glycerol 3-phosphate + 2 proton | cytosol | 3.1.1.5 | AB00_RS02260 | -
LPLIPAL2A140: Lysophospholipase L2 (2-acylglycerophosphotidate, n-C14:0) | 2-tetradecanoyl-sn-glycerol 3-phosphate + Water -> Glycerol 3-phosphate + 2 proton + tetradecanoate (n-C14:0) | cytosol | 3.1.1.5 | AB00_RS02260 | -
LPLIPAL2A141: Lysophospholipase L2 (2-acylglycerophosphotidate, n-C14:1) | 2-tetradec-7-enoyl-sn-glycerol 3-phosphate + Water -> Glycerol 3-phosphate + 2 proton + tetradecenoate (n-C14:1) | cytosol | 3.1.1.5 | AB00_RS02260 | -
LPLIPAL2A160: Lysophospholipase L2 (2-acylglycerophosphotidate, n-C16:0) | 2-hexadecanoyl-sn-glycerol 3-phosphate + Water -> Glycerol 3-phosphate + 2 proton + Hexadecanoate (n-C16:0) | cytosol | 3.1.1.5 | AB00_RS02260 | -
LPLIPAL2A161: Lysophospholipase L2 (2-acylglycerophosphotidate, n-C16:1) | 2-hexadec-9-enoyl-sn-glycerol 3-phosphate + Water -> Glycerol 3-phosphate + 2 proton + Hexadecenoate (n-C16:1) | cytosol | 3.1.1.5 | AB00_RS02260 | -
LPLIPAL2A180: Lysophospholipase L2 (2-acylglycerophosphotidate, n-C18:0) | 2-octadecanoyl-sn-glycerol 3-phosphate + Water -> Glycerol 3-phosphate + 2 proton + octadecanoate (n-C18:0) | cytosol | 3.1.1.5 | AB00_RS02260 | -
LPLIPAL2A181: Lysophospholipase L2 (2-acylglycerophosphotidate, n-C18:1) | 2-octadec-11-enoyl-sn-glycerol 3-phosphate + Water -> Glycerol 3-phosphate + 2 proton + octadecenoate (n-C18:1) | cytosol | 3.1.1.5 | AB00_RS02260 | -
LPLIPAL2E120: Lysophospholipase L2 (2-acylglycerophosphoethanolamine, n-C12:0) | 2-Acyl-sn-glycero-3-phosphoethanolamine (n-C12:0) + Water -> laurate + sn-Glycero-3-phosphoethanolamine + proton | cytosol | 3.1.1.5 | AB00_RS02260 | -
LPLIPAL2E140: Lysophospholipase L2 (2-acylglycerophosphoethanolamine, n-C14:0) | 2-Acyl-sn-glycero-3-phosphoethanolamine (n-C14:0) + Water -> sn-Glycero-3-phosphoethanolamine + proton + tetradecanoate (n-C14:0) | cytosol | 3.1.1.5 | AB00_RS02260 | -
LPLIPAL2E141: Lysophospholipase L2 (2-acylglycerophosphoethanolamine, n-C14:1) | 2-Acyl-sn-glycero-3-phosphoethanolamine (n-C14:1) + Water -> sn-Glycero-3-phosphoethanolamine + proton + tetradecenoate (n-C14:1) | cytosol | 3.1.1.5 | AB00_RS02260 | -
LPLIPAL2E160: Lysophospholipase L2 (2-acylglycerophosphoethanolamine, n-C16:0) | 2-Acyl-sn-glycero-3-phosphoethanolamine (n-C16:0) + Water -> sn-Glycero-3-phosphoethanolamine + proton + Hexadecanoate (n-C16:0) | cytosol | 3.1.1.5 | AB00_RS02260 | -
LPLIPAL2E161: Lysophospholipase L2 (2-acylglycerophosphoethanolamine, n-C16:1) | 2-Acyl-sn-glycero-3-phosphoethanolamine (n-C16:1) + Water -> sn-Glycero-3-phosphoethanolamine + proton + Hexadecenoate (n-C16:1) | cytosol | 3.1.1.5 | AB00_RS02260 | -
LPLIPAL2E180: Lysophospholipase L2 (2-acylglycerophosphoethanolamine, n-C18:0) | 2-Acyl-sn-glycero-3-phosphoethanolamine (n-C18:0) + Water -> sn-Glycero-3-phosphoethanolamine + proton + octadecanoate (n-C18:0) | cytosol | 3.1.1.5 | AB00_RS02260 | -
LPLIPAL2E181: Lysophospholipase L2 (2-acylglycerophosphoethanolamine, n-C18:1) | 2-Acyl-sn-glycero-3-phosphoethanolamine (n-C18:1) + Water -> sn-Glycero-3-phosphoethanolamine + proton + octadecenoate (n-C18:1) | cytosol | 3.1.1.5 | AB00_RS02260 | -
LPLIPAL2G120: Lysophospholipase L2 (2-acylglycerophosphoglycerol, n-C12:0) | 2-Acyl-sn-glycero-3-phosphoglycerol (n-C12:0) + Water -> laurate + Glycerophosphoglycerol + proton | cytosol | 3.1.1.5 | AB00_RS02260 | -
LPLIPAL2G140: Lysophospholipase L2 (2-acylglycerophosphoglycerol, n-C14:0) | 2-Acyl-sn-glycero-3-phosphoglycerol (n-C14:0) + Water -> Glycerophosphoglycerol + proton + tetradecanoate (n-C14:0) | cytosol | 3.1.1.5 | AB00_RS02260 | -
LPLIPAL2G141: Lysophospholipase L2 (2-acylglycerophosphoglycerol, n-C14:1) | 2-Acyl-sn-glycero-3-phosphoglycerol (n-C14:1) + Water -> Glycerophosphoglycerol + proton + tetradecenoate (n-C14:1) | cytosol | 3.1.1.5 | AB00_RS02260 | -
LPLIPAL2G160: Lysophospholipase L2 (2-acylglycerophosphoglycerol, n-C16:0) | 2-Acyl-sn-glycero-3-phosphoglycerol (n-C16:0) + Water -> Glycerophosphoglycerol + proton + Hexadecanoate (n-C16:0) | cytosol | 3.1.1.5 | AB00_RS02260 | -
LPLIPAL2G161: Lysophospholipase L2 (2-acylglycerophosphoglycerol, n-C16:1) | 2-Acyl-sn-glycero-3-phosphoglycerol (n-C16:1) + Water -> Glycerophosphoglycerol + proton + Hexadecenoate (n-C16:1) | cytosol | 3.1.1.5 | AB00_RS02260 | -
LPLIPAL2G180: Lysophospholipase L2 (2-acylglycerophosphoglycerol, n-C18:0) | 2-Acyl-sn-glycero-3-phosphoglycerol (n-C18:0) + Water -> Glycerophosphoglycerol + proton + octadecanoate (n-C18:0) | cytosol | 3.1.1.5 | AB00_RS02260 | -
LPLIPAL2G181: Lysophospholipase L2 (2-acylglycerophosphoglycerol, n-C18:1) | 2-Acyl-sn-glycero-3-phosphoglycerol (n-C18:1) + Water -> Glycerophosphoglycerol + proton + octadecenoate (n-C18:1) | cytosol | 3.1.1.5 | AB00_RS02260 | -